MapMan bin: Cell wall organisation > cell wall proteins > hydroxyproline-rich glycoprotein activities > extensin activities > LRR-domain extensin
Species: Lonicera japonica
Database: MapMan bin assignment (PLAZA 5.0)
Identifier: 21.4.1.3.2
Parent bin: Cell wall organisation > cell wall proteins > hydroxyproline-rich glycoprotein activities > extensin activities

Genes assigned to this bin (6):
Lj7P711T18, Lj9P364T38, Lj6P610T26, Lj1P713T35, Lj7P646T19, Lj4P775T23
